Lipopolysaccharide biosynthesis in Yoonia vestfoldensis SKA53

Class: Bacterial outer membrane biogenesis. Proteins placed by automatic annotation (unreviewed entries).

Member: 3-deoxy-8-phosphooctulonate synthase (EC 2.5.1.55). Genes: kdsA (SKA53_09074, A3V1V2)
  D-arabinose 5-phosphate + phosphoenolpyruvate + H2O = 3-deoxy-alpha-D-manno-2-octulosonate-8-phosphate + phosphate [RHEA:14053]
